# Cell cycle organisation > mitosis and meiosis > meiotic recombination > DNA strand exchange > HOP2-MND1 presynaptic filament stabilization complex > component HOP2

Organism: Gossypium hirsutum
Source: MapMan bin assignment (PLAZA 5.0)

Genes assigned to this bin (2):
- Gohir.A13G053700
- Gohir.D13G071200

Identifier: 13.3.5.4.5.2
Parent bin: Cell cycle organisation > mitosis and meiosis > meiotic recombination > DNA strand exchange > HOP2-MND1 presynaptic filament stabilization complex
